WDR55: predicted functional interactions
Reactome functional interaction network. Organism: Homo sapiens.

WDR55 has a predicted functional interaction (classifier score) with BOP1 (0.93), FTSJ3 (0.91), PES1 (0.92), WDR12 (0.94).